Organism: Arcanobacterium bovis. Proteins placed by automatic annotation (unreviewed entries).

Sub-pathway: D-glyceraldehyde 3-phosphate and beta-D-fructose 6-phosphate from D-ribose 5-phosphate and D-xylulose 5-phosphate (non-oxidative stage)
Step 2 of 3: transaldolase (EC 2.2.1.2). Genes: tal (EZJ44_03370, A0A4Q9V1L9)
  D-sedoheptulose 7-phosphate + D-glyceraldehyde 3-phosphate = D-erythrose 4-phosphate + beta-D-fructose 6-phosphate [RHEA:17053]

Sub-pathway: D-ribulose 5-phosphate from D-glucose 6-phosphate (oxidative stage)
Step 3 of 3: phosphogluconate dehydrogenase (NADP(+)-dependent, decarboxylating) (EC 1.1.1.44). Genes: gndA (EZJ44_01730, A0A4Q9V2P0)
  6-phospho-D-gluconate + NADP(+) = D-ribulose 5-phosphate + CO2 + NADPH [RHEA:10116]

Pathway: pentose phosphate pathway (carbohydrate degradation) in Arcanobacterium bovis.
